A KEGG organism pathway
Organism: Dromaius novaehollandiae (emu) (Eukaryotes > Animals > Birds > Palaeognathae)
Projected from a reference pathway through KEGG orthologs, so not all of it need apply to this organism.

## Reaction sequence 1
1. L-Leucine <=> 4-Methyl-2-oxopentanoate. L-Leucine + 2-Oxoglutarate <=> 4-Methyl-2-oxopentanoate + L-Glutamate (R01090, EC 2.6.1.42). Catalysed by branched-chain amino acid aminotransferase: BCAT1 (112978883).
2. 4-Methyl-2-oxopentanoate + Enzyme N6-(lipoyl)lysine => [Dihydrolipoyllysine-residue (2-methylpropanoyl)transferase] S-(3-methylbutanoyl)dihydrolipoyllysine. 4-Methyl-2-oxopentanoate + Thiamin diphosphate <=> 3-Methyl-1-hydroxybutyl-ThPP + CO2 (R07601, EC 1.2.4.4). Catalysed by 2-oxoisovalerate dehydrogenase E1 component subunit alpha: BCKDHA (112981948); 2-oxoisovalerate dehydrogenase E1 component subunit beta: BCKDHB (112995873). Then: 3-Methyl-1-hydroxybutyl-ThPP + Enzyme N6-(lipoyl)lysine <=> [Dihydrolipoyllysine-residue (2-methylpropanoyl)transferase] S-(3-methylbutanoyl)dihydrolipoyllysine + Thiamin diphosphate (R07602, EC 1.2.4.4). Catalysed by 2-oxoisovalerate dehydrogenase E1 component subunit alpha: BCKDHA; 2-oxoisovalerate dehydrogenase E1 component subunit beta: BCKDHB.
3. [Dihydrolipoyllysine-residue (2-methylpropanoyl)transferase] S-(3-methylbutanoyl)dihydrolipoyllysine => 3-Methylbutanoyl-CoA + Enzyme N6-(dihydrolipoyl)lysine. 3-Methylbutanoyl-CoA + Enzyme N6-(dihydrolipoyl)lysine <=> CoA + [Dihydrolipoyllysine-residue (2-methylpropanoyl)transferase] S-(3-methylbutanoyl)dihydrolipoyllysine (R04097, EC 2.3.1.168). Catalysed by 2-oxoisovalerate dehydrogenase E2 component (dihydrolipoyl transacylase): DBT (112979811).
4. Enzyme N6-(dihydrolipoyl)lysine => Enzyme N6-(lipoyl)lysine. Enzyme N6-(dihydrolipoyl)lysine + NAD+ <=> Enzyme N6-(lipoyl)lysine + NADH + H+ (R07618, EC 1.8.1.4). Catalysed by dihydrolipoyl dehydrogenase: DLD (112980480).
5. From the product of step 3: 3-Methylbutanoyl-CoA => 3-Methylcrotonyl-CoA. 3-Methylbutanoyl-CoA + FAD <=> 3-Methylcrotonyl-CoA + FADH2 (R04095, EC 1.3.8.4, 1.3.8.7). Catalysed by acyl-CoA dehydrogenase: ACADM (112993074); isovaleryl-CoA dehydrogenase: IVD (112989505).
6. 3-Methylcrotonyl-CoA => 3-Methylglutaconyl-CoA. ATP + 3-Methylcrotonyl-CoA + HCO3- <=> ADP + Orthophosphate + 3-Methylglutaconyl-CoA (R04138, EC 6.4.1.4). Catalysed by 3-methylcrotonyl-CoA carboxylase alpha subunit: MCCC1 (112980147); 3-methylcrotonyl-CoA carboxylase beta subunit: 112982250, MCCC2 (112988731).
7. 3-Methylglutaconyl-CoA <=> (S)-3-Hydroxy-3-methylglutaryl-CoA. (S)-3-Hydroxy-3-methylglutaryl-CoA <=> 3-Methylglutaconyl-CoA + H2O (R02085, EC 4.2.1.18). Catalysed by methylglutaconyl-CoA hydratase: AUH (112978785).
8. (S)-3-Hydroxy-3-methylglutaryl-CoA => Acetoacetate. (S)-3-Hydroxy-3-methylglutaryl-CoA <=> Acetyl-CoA + Acetoacetate (R01360, EC 4.1.3.4). Catalysed by hydroxymethylglutaryl-CoA lyase: HMGCL (112982081), HMGCLL1 (112984877).

## Reaction sequence 2
1. Propanoyl-CoA => (S)-Methylmalonyl-CoA. ATP + Propanoyl-CoA + HCO3- <=> ADP + Orthophosphate + (S)-Methylmalonyl-CoA (R01859, EC 6.4.1.3). Catalysed by propionyl-CoA carboxylase alpha subunit: PCCA (112996219); propionyl-CoA carboxylase beta subunit: PCCB (112983441).
2. (S)-Methylmalonyl-CoA <=> (R)-Methylmalonyl-CoA. (R)-Methylmalonyl-CoA <=> (S)-Methylmalonyl-CoA (R02765, EC 5.1.99.1). Catalysed by methylmalonyl-CoA/ethylmalonyl-CoA epimerase: MCEE (112991149).
3. (R)-Methylmalonyl-CoA <=> Succinyl-CoA (R00833, EC 5.4.99.2). Catalysed by methylmalonyl-CoA mutase: MMUT (112979553).

## Further reactions
3-Methyl-2-oxobutanoic acid + Thiamin diphosphate => 2-Methyl-1-hydroxypropyl-ThPP. 3-Methyl-2-oxobutanoic acid + Thiamin diphosphate <=> 2-Methyl-1-hydroxypropyl-ThPP + CO2 (R07599, EC 1.2.4.4). Catalysed by 2-oxoisovalerate dehydrogenase E1 component subunit alpha: BCKDHA; 2-oxoisovalerate dehydrogenase E1 component subunit beta: BCKDHB.
2-Methyl-1-hydroxypropyl-ThPP + Enzyme N6-(lipoyl)lysine <=> [Dihydrolipoyllysine-residue (2-methylpropanoyl)transferase] S-(2-methylpropanoyl)dihydrolipoyllysine + Thiamin diphosphate (R07600, EC 1.2.4.4). Catalysed by 2-oxoisovalerate dehydrogenase E1 component subunit alpha: BCKDHA; 2-oxoisovalerate dehydrogenase E1 component subunit beta: BCKDHB.
(S)-3-Methyl-2-oxopentanoic acid + Thiamin diphosphate => 2-Methyl-1-hydroxybutyl-ThPP. (S)-3-Methyl-2-oxopentanoic acid + Thiamin diphosphate <=> 2-Methyl-1-hydroxybutyl-ThPP + CO2 (R07603, EC 1.2.4.4). Catalysed by 2-oxoisovalerate dehydrogenase E1 component subunit alpha: BCKDHA; 2-oxoisovalerate dehydrogenase E1 component subunit beta: BCKDHB.
Enzyme N6-(lipoyl)lysine + 2-Methyl-1-hydroxybutyl-ThPP => [Dihydrolipoyllysine-residue (2-methylpropanoyl)transferase] S-(2-methylbutanoyl)dihydrolipoyllysine + Thiamin diphosphate. 2-Methyl-1-hydroxybutyl-ThPP + Enzyme N6-(lipoyl)lysine <=> [Dihydrolipoyllysine-residue (2-methylpropanoyl)transferase] S-(2-methylbutanoyl)dihydrolipoyllysine + Thiamin diphosphate (R07604, EC 1.2.4.4). Catalysed by 2-oxoisovalerate dehydrogenase E1 component subunit alpha: BCKDHA; 2-oxoisovalerate dehydrogenase E1 component subunit beta: BCKDHB.
[Dihydrolipoyllysine-residue (2-methylpropanoyl)transferase] S-(2-methylbutanoyl)dihydrolipoyllysine => (S)-2-Methylbutanoyl-CoA + Enzyme N6-(dihydrolipoyl)lysine. (S)-2-Methylbutanoyl-CoA + Enzyme N6-(dihydrolipoyl)lysine <=> CoA + [Dihydrolipoyllysine-residue (2-methylpropanoyl)transferase] S-(2-methylbutanoyl)dihydrolipoyllysine (R03174, EC 2.3.1.168). Catalysed by 2-oxoisovalerate dehydrogenase E2 component (dihydrolipoyl transacylase): DBT.
(S)-2-Methylbutanoyl-CoA => 2-Methylbut-2-enoyl-CoA. (S)-2-Methylbutanoyl-CoA + Acceptor <=> 2-Methylbut-2-enoyl-CoA + Reduced acceptor (R03172, EC 1.3.8.1, 1.3.8.5, 1.3.8.7). Catalysed by butyryl-CoA dehydrogenase: ACADS (112994610); acyl-CoA dehydrogenase: ACADM; short-chain 2-methylacyl-CoA dehydrogenase: ACADSB (112994034).
2-Methylbut-2-enoyl-CoA => (2S,3S)-3-Hydroxy-2-methylbutanoyl-CoA. (2S,3S)-3-Hydroxy-2-methylbutanoyl-CoA <=> 2-Methylbut-2-enoyl-CoA + H2O (R04204, EC 4.2.1.17). Catalysed by enoyl-CoA hydratase: ECHS1 (112981617); enoyl-CoA hydratase / 3-hydroxyacyl-CoA dehydrogenase / 3,2-trans-enoyl-CoA isomerase: EHHADH (112983448); enoyl-CoA hydratase / long-chain 3-hydroxyacyl-CoA dehydrogenase: HADHA (112989866).
(2S,3S)-3-Hydroxy-2-methylbutanoyl-CoA <=> 2-Methylacetoacetyl-CoA. (2S,3S)-3-Hydroxy-2-methylbutanoyl-CoA + NAD+ <=> 2-Methylacetoacetyl-CoA + NADH + H+ (R04203, EC 1.1.1.178, 1.1.1.35). Catalysed by 3-hydroxyacyl-CoA dehydrogenase: HADH (112987872); enoyl-CoA hydratase / 3-hydroxyacyl-CoA dehydrogenase / 3,2-trans-enoyl-CoA isomerase: EHHADH; 3-hydroxyacyl-CoA dehydrogenase / 3-hydroxy-2-methylbutyryl-CoA dehydrogenase: HSD17B10 (112985485).
2-Methylacetoacetyl-CoA => Propanoyl-CoA + Acetyl-CoA. Propanoyl-CoA + Acetyl-CoA <=> CoA + 2-Methylacetoacetyl-CoA (R00927, EC 2.3.1.16). Catalysed by acetyl-CoA acyltransferase 2: ACAA2 (112994469); acetyl-CoA acyltransferase: HADHB (112989868); acetyl-CoA acyltransferase 1: ACAA1 (112981156).
Acetyl-CoA <=> Acetoacetyl-CoA. 2 Acetyl-CoA <=> CoA + Acetoacetyl-CoA (R00238, EC 2.3.1.16, 2.3.1.9). Catalysed by acetyl-CoA C-acetyltransferase: ACAT1 (112983226), ACAT2 (112988955); acetyl-CoA acyltransferase 2: ACAA2; acetyl-CoA acyltransferase: HADHB; acetyl-CoA acyltransferase 1: ACAA1.
Acetyl-CoA + Acetoacetyl-CoA => (S)-3-Hydroxy-3-methylglutaryl-CoA. (S)-3-Hydroxy-3-methylglutaryl-CoA + CoA <=> Acetyl-CoA + H2O + Acetoacetyl-CoA (R01978, EC 2.3.3.10). Catalysed by hydroxymethylglutaryl-CoA synthase: HMGCS1 (112983996), HMGCS2 (112997401).
[Dihydrolipoyllysine-residue (2-methylpropanoyl)transferase] S-(2-methylpropanoyl)dihydrolipoyllysine => 2-Methylpropanoyl-CoA + Enzyme N6-(dihydrolipoyl)lysine. 2-Methylpropanoyl-CoA + Enzyme N6-(dihydrolipoyl)lysine <=> CoA + [Dihydrolipoyllysine-residue (2-methylpropanoyl)transferase] S-(2-methylpropanoyl)dihydrolipoyllysine (R02662, EC 2.3.1.168). Catalysed by 2-oxoisovalerate dehydrogenase E2 component (dihydrolipoyl transacylase): DBT.
2-Methylpropanoyl-CoA => 2-Methylprop-2-enoyl-CoA. 2-Methylpropanoyl-CoA + Acceptor <=> 2-Methylprop-2-enoyl-CoA + Reduced acceptor (R02661, EC 1.3.8.1, 1.3.8.5, 1.3.8.7, 1.3.99.-). Catalysed by butyryl-CoA dehydrogenase: ACADS; acyl-CoA dehydrogenase: ACADM; short-chain 2-methylacyl-CoA dehydrogenase: ACADSB; isobutyryl-CoA dehydrogenase: ACAD8 (112982677).
2-Methylprop-2-enoyl-CoA => (S)-3-Hydroxyisobutyryl-CoA. 2-Methylprop-2-enoyl-CoA + H2O <=> (S)-3-Hydroxyisobutyryl-CoA (R04224, EC 4.2.1.17). Catalysed by enoyl-CoA hydratase: ECHS1; enoyl-CoA hydratase / 3-hydroxyacyl-CoA dehydrogenase / 3,2-trans-enoyl-CoA isomerase: EHHADH; enoyl-CoA hydratase / long-chain 3-hydroxyacyl-CoA dehydrogenase: HADHA.
(S)-3-Hydroxyisobutyryl-CoA => (S)-3-Hydroxyisobutyrate. (S)-3-Hydroxyisobutyryl-CoA + H2O <=> CoA + (S)-3-Hydroxyisobutyrate (R05064, EC 3.1.2.4). Catalysed by 3-hydroxyisobutyryl-CoA hydrolase: HIBCH (112981656).
(S)-3-Hydroxyisobutyrate <=> (S)-Methylmalonate semialdehyde. (S)-3-Hydroxyisobutyrate + NAD+ <=> (S)-Methylmalonate semialdehyde + NADH + H+ (R05066, EC 1.1.1.31). Catalysed by 3-hydroxyisobutyrate dehydrogenase: HIBADH (112985277).
(S)-Methylmalonate semialdehyde => Methylmalonate. (S)-Methylmalonate semialdehyde + NAD+ + H2O <=> Methylmalonate + NADH + H+ (R03869, EC 1.2.1.3). Catalysed by aldehyde dehydrogenase (NAD+): ALDH3A2 (112983926), ALDH2 (112991848); aldehyde dehydrogenase family 9 member A1: ALDH9A1 (112983696); aldehyde dehydrogenase family 7 member A1: ALDH7A1 (112992375).
Methylmalonate => (R)-Methylmalonyl-CoA. Methylmalonate + CoA + ATP <=> (R)-Methylmalonyl-CoA + AMP + Diphosphate (R03383, EC 6.2.1.-). Catalysed by malonyl-CoA/methylmalonyl-CoA synthetase: ACSF3 (112989078).
(S)-Methylmalonate semialdehyde => Methylmalonate. Methylmalonate + Hydrogen peroxide <=> (S)-Methylmalonate semialdehyde + Oxygen + H2O (R03871, EC 1.2.3.1). Catalysed by aldehyde oxidase: AOX1 (112985928), 112986459.
3-Methylcrotonyl-CoA <=> 3-Hydroxyisovaleryl-CoA. 3-Hydroxyisovaleryl-CoA <=> 3-Methylcrotonyl-CoA + H2O (R04137, EC 4.2.1.17). Catalysed by enoyl-CoA hydratase: ECHS1; enoyl-CoA hydratase / 3-hydroxyacyl-CoA dehydrogenase / 3,2-trans-enoyl-CoA isomerase: EHHADH; enoyl-CoA hydratase / long-chain 3-hydroxyacyl-CoA dehydrogenase: HADHA.
Acetoacetate <=> Acetoacetyl-CoA. Succinyl-CoA + Acetoacetate <=> Succinate + Acetoacetyl-CoA (R00410, EC 2.8.3.5). Catalysed by 3-oxoacid CoA-transferase: OXCT1 (112993412).
Acetoacetate => Acetoacetyl-CoA. ATP + Acetoacetate + CoA <=> AMP + Diphosphate + Acetoacetyl-CoA (R01357, EC 6.2.1.16). Catalysed by acetoacetyl-CoA synthetase: AACS (112991736).
L-Valine <=> 3-Methyl-2-oxobutanoic acid. L-Valine + 2-Oxoglutarate <=> 3-Methyl-2-oxobutanoic acid + L-Glutamate (R01214, EC 2.6.1.42). Catalysed by branched-chain amino acid aminotransferase: BCAT1.
(R)-3-Amino-2-methylpropanoate <=> 2-Methyl-3-oxopropanoate. (R)-3-Amino-2-methylpropanoate + Pyruvate <=> 2-Methyl-3-oxopropanoate + L-Alanine (R02050, EC 2.6.1.40). Catalysed by alanine-glyoxylate transaminase / (R)-3-amino-2-methylpropionate-pyruvate transaminase: AGXT2 (112982174).
2-Methyl-3-oxopropanoate => Propanoyl-CoA. 2-Methyl-3-oxopropanoate + CoA + NAD+ <=> Propanoyl-CoA + CO2 + NADH + H+ (R00922, EC 1.2.1.27). Catalysed by malonate-semialdehyde dehydrogenase (acetylating) / methylmalonate-semialdehyde dehydrogenase: ALDH6A1 (112995432).
L-Isoleucine => (S)-3-Methyl-2-oxopentanoic acid. L-Isoleucine + H2O + Oxygen <=> (S)-3-Methyl-2-oxopentanoic acid + Ammonia + Hydrogen peroxide (R02197, EC 1.4.3.2). Catalysed by L-amino-acid oxidase: IL4I1 (112992962).
L-Isoleucine <=> (S)-3-Methyl-2-oxopentanoic acid. L-Isoleucine + 2-Oxoglutarate <=> (S)-3-Methyl-2-oxopentanoic acid + L-Glutamate (R02199, EC 2.6.1.42). Catalysed by branched-chain amino acid aminotransferase: BCAT1.
L-3-Aminoisobutanoate <=> (S)-Methylmalonate semialdehyde. L-3-Aminoisobutanoate + 2-Oxoglutarate <=> (S)-Methylmalonate semialdehyde + L-Glutamate (R04188, EC 2.6.1.22). Catalysed by 4-aminobutyrate aminotransferase / (S)-3-amino-2-methylpropionate transaminase: ABAT (112981106).

This pathway is Valine, leucine and isoleucine degradation - Dromaius novaehollandiae (emu).
KEGG pathway dne00280
Class: Metabolism > Amino acid metabolism

## Modules complete in this genome
Leucine degradation, leucine => acetoacetate + acetyl-CoA (M00036)
Propanoyl-CoA metabolism, propanoyl-CoA => succinyl-CoA (M00741)
